AGORA2 Lachnospiraceae nov ERR1203952: Vitamin B6 metabolism
Organism: Lachnospiraceae nov ERR1203952
7 reactions and 4 genes.
Reactions are grouped by the subsystem they have in other AGORA2 strains.

reaction | equation | compartment | EC | gene rule | PMID
E4PD: Erythrose 4-phosphate dehydrogenase | D-Erythrose 4-phosphate + H2O + NAD+ ⇌ 4-Phospho-D-erythronate + 2 H+ + NADH | cytoplasm | 1.2.1.72 | ERR1203952.contigs.RAST.CDS.3344 | -
PLPS: Pyridoxine biosynthesis glutamine amidotransferase | Glyceraldehyde 3-phosphate + L-glutamine + D-ribulose 5-phosphate(2-) → L-glutamate + 3 H2O + H+ + phosphate + Pyridoxal 5-phosphate | cytoplasm | 2.4.2.- | - | -
OHPBAT: O-Phospho-4-hydroxy-L-threonine:2-oxoglutarate aminotransferase | L-glutamate + 2-Oxo-3-hydroxy-4-phosphobutanoate ⇌ 2-Oxoglutarate + O-Phospho-4-hydroxy-L-threonine | cytoplasm | 2.6.1.52 | ERR1203952.contigs.RAST.CDS.571 | -
4HTHRS: 4-Hydroxy-L-threonine synthase | H2O + O-Phospho-4-hydroxy-L-threonine → 4-Hydroxy-L-threonine + phosphate | cytoplasm | 4.2.3.1 | ERR1203952.contigs.RAST.CDS.2020 | -
PYDAMK: Pyridoxamine Kinase | ATP + Pyridoxamine → ADP + H+ + Pyridoxamine 5-phosphate | cytoplasm | 2.7.1.35 | ERR1203952.contigs.RAST.CDS.2455 | -
PYDXK: Pyridoxal Kinase | ATP + Pyridoxal → ADP + H+ + Pyridoxal 5-phosphate | cytoplasm | 2.7.1.35 | ERR1203952.contigs.RAST.CDS.2455 | -
PYDXNK: Pyridoxine Kinase | ATP + Pyridoxine → ADP + H+ + Pyridoxine 5-phosphate | cytoplasm | 2.7.1.35 | ERR1203952.contigs.RAST.CDS.2455 | -